# External stimuli response > pathogen > pattern-triggered immunity (PTI) network > nematode elicitor response

Organism: Zea mays
Source: MapMan bin assignment (PLAZA 5.0)

External stimuli response > pathogen > pattern-triggered immunity (PTI) network > nematode elicitor response > receptor protein kinase (NILR) (2):
- LOC103633392 (probable LRR receptor-like serine/threonine-protein kinase At1g74360)
- LOC103650261 (uncharacterized LOC103650261)

Identifier: 26.9.1.3
Parent bin: External stimuli response > pathogen > pattern-triggered immunity (PTI) network
Child terms with annotated genes: External stimuli response > pathogen > pattern-triggered immunity (PTI) network > nematode elicitor response > receptor protein kinase (NILR) (2)
